Organism: Chenopodium quinoa
Source: MapMan bin assignment (PLAZA 5.0)

Genes assigned to this bin (4):
LOC110688664, LOC110700486, LOC110702650, LOC110726557

MapMan bin: Protein translocation > nucleus > nucleocytoplasmic transport > cargo receptor activities > transport karyopherin (TNPO3)
Identifier: 23.5.1.2.15
Parent bin: Protein translocation > nucleus > nucleocytoplasmic transport > cargo receptor activities
